# Pinene, camphor and geraniol degradation - Pristimantibacillus lignocellulolyticus
KEGG pathway plig00907
Organism: Pristimantibacillus lignocellulolyticus (Prokaryotes > Bacteria > Bacilli > Pristimantibacillus)
The steps and any description are KEGG's general ones. This genome's genes are matched to them by orthology.
Class: Metabolism > Metabolism of terpenoids and polyketides

Reactions:
7-Methyl-3-oxo-6-octenoyl-CoA => 5-Methylhex-4-enoyl-CoA. 7-Methyl-3-oxo-6-octenoyl-CoA + CoA <=> 5-Methylhex-4-enoyl-CoA + Acetyl-CoA (R08091, EC 2.3.1.16). Catalysed by acetyl-CoA acyltransferase: NAG76_09915.
3-Hydroxy-5-methylhex-4-enoyl-CoA => 5-Methyl-3-oxo-4-hexenoyl-CoA. 3-Hydroxy-5-methylhex-4-enoyl-CoA + NAD+ <=> 5-Methyl-3-oxo-4-hexenoyl-CoA + NADH + H+ (R08094, EC 1.1.1.35). Catalysed by 3-hydroxyacyl-CoA dehydrogenase: NAG76_06425.
5-Methyl-3-oxo-4-hexenoyl-CoA => 3-Methylcrotonyl-CoA. 5-Methyl-3-oxo-4-hexenoyl-CoA + CoA <=> 3-Methylcrotonyl-CoA + Acetyl-CoA (R08095, EC 2.3.1.16). Catalysed by acetyl-CoA acyltransferase: NAG76_09915.
